# Vesicle trafficking > regulation of membrane tethering and fusion > RAB-GTPase activities

Organism: Ostreococcus lucimarinus
Source: MapMan bin assignment (Mercator4 X4, Ensembl Plants 39)

Vesicle trafficking > regulation of membrane tethering and fusion > RAB-GTPase activities > A-class RAB GTPase (1):
- OSTLU_24119 (predicted protein)

Vesicle trafficking > regulation of membrane tethering and fusion > RAB-GTPase activities > B-class RAB GTPase (1):
OSTLU_12688

Vesicle trafficking > regulation of membrane tethering and fusion > RAB-GTPase activities > C-class RAB GTPase (1):
- OSTLU_15391 (hypothetical protein)

Vesicle trafficking > regulation of membrane tethering and fusion > RAB-GTPase activities > D-class RAB GTPase (1):
OSTLU_12689

Vesicle trafficking > regulation of membrane tethering and fusion > RAB-GTPase activities > E-class RAB GTPase (1):
- OSTLU_38767 (hypothetical protein)

Vesicle trafficking > regulation of membrane tethering and fusion > RAB-GTPase activities > F-class RAB GTPase (1):
- OSTLU_33115 (hypothetical protein)

Vesicle trafficking > regulation of membrane tethering and fusion > RAB-GTPase activities > G-class RAB GTPase (1):
- OSTLU_14983 (hypothetical protein)

Vesicle trafficking > regulation of membrane tethering and fusion > RAB-GTPase activities > H-class RAB GTPase (1):
- OSTLU_32675 (hypothetical protein)

Identifier: 22.9.1
Parent bin: Vesicle trafficking > regulation of membrane tethering and fusion
Child terms with annotated genes: Vesicle trafficking > regulation of membrane tethering and fusion > RAB-GTPase activities > A-class RAB GTPase (1); Vesicle trafficking > regulation of membrane tethering and fusion > RAB-GTPase activities > B-class RAB GTPase (1); Vesicle trafficking > regulation of membrane tethering and fusion > RAB-GTPase activities > C-class RAB GTPase (1); Vesicle trafficking > regulation of membrane tethering and fusion > RAB-GTPase activities > D-class RAB GTPase (1); Vesicle trafficking > regulation of membrane tethering and fusion > RAB-GTPase activities > E-class RAB GTPase (1); Vesicle trafficking > regulation of membrane tethering and fusion > RAB-GTPase activities > F-class RAB GTPase (1); Vesicle trafficking > regulation of membrane tethering and fusion > RAB-GTPase activities > G-class RAB GTPase (1); Vesicle trafficking > regulation of membrane tethering and fusion > RAB-GTPase activities > H-class RAB GTPase (1)
